A KEGG organism pathway
Organism: Treponema socranskii subsp. buccale (Prokaryotes > Bacteria > Spirochaetota > Treponema)
Projected from a reference pathway through KEGG orthologs, so not all of it need apply to this organism.

Reactions:
* L-Arginine <=> D-Arginine (R00567, EC 5.1.1.10). Catalysed by amino-acid racemase: HRI97_00865.
* L-Alanine <=> D-Alanine (R00401, EC 5.1.1.1). Catalysed by alanine racemase: alr (HRI97_04200).
* D-Alanine => D-Alanyl-D-alanine. ATP + 2 D-Alanine <=> ADP + Orthophosphate + D-Alanyl-D-alanine (R01150, EC 6.3.2.4). Catalysed by D-alanine-D-alanine ligase: HRI97_08865.
* L-Glutamine <=> D-Glutamine (R00579, EC 5.1.1.10). Catalysed by amino-acid racemase: HRI97_00865.
* D-Glutamate => UDP-N-acetylmuramoyl-L-alanyl-D-glutamate. ATP + UDP-N-acetylmuramoyl-L-alanine + D-Glutamate <=> ADP + Orthophosphate + UDP-N-acetylmuramoyl-L-alanyl-D-glutamate (R02783, EC 6.3.2.9). Catalysed by UDP-N-acetylmuramoylalanine--D-glutamate ligase: murD (HRI97_04450).
* L-Glutamate <=> D-Glutamate (R00260, EC 5.1.1.3). Catalysed by glutamate racemase: murI (HRI97_11550).
* L-Serine <=> D-Serine (R00589, EC 5.1.1.10). Catalysed by amino-acid racemase: HRI97_00865.
* D-Serine <=> Pyruvate. D-Serine <=> Pyruvate + Ammonia (R00221, EC 4.3.1.18). Catalysed by D-serine dehydratase: HRI97_09125.
* L-Ornithine <=> D-Ornithine (R00672, EC 5.1.1.10). Catalysed by amino-acid racemase: HRI97_00865.
* L-Cysteine <=> D-Cysteine (R00903, EC 5.1.1.10). Catalysed by amino-acid racemase: HRI97_00865.
* meso-2,6-Diaminoheptanedioate => L-Lysine. meso-2,6-Diaminoheptanedioate <=> L-Lysine + CO2 (R00451, EC 4.1.1.20). Catalysed by diaminopimelate decarboxylase: HRI97_08310.
* L-Lysine <=> D-Lysine (R00460, EC 5.1.1.10). Catalysed by amino-acid racemase: HRI97_00865.

The pathway described above: D-Amino acid metabolism - Treponema socranskii subsp. buccale
KEGG pathway tsk00470
Class: Metabolism > Metabolism of other amino acids
